xylogalacturonan biosynthesis

Organism: Zea mays CML69
Source: MaizeGDB_E2P2_CML69 E2P2 pathway table (computationally predicted pathway/genome database)

Identifier: PWY-5980
Pathway class: Primary Cell Wall; Polysaccharide Biosynthesis
Evidence in the reference record: computational

Summary (from the reference record of this pathway):
Pectin is one of the major components of the primary cell wall of plants composed of four structurally distinct poly saccharides namely homogalacturonan (HG), rhamnogalcturonan I (RG-I), rhamnogalacturonan II (RG-II) and Xylogalacturonan (XGA). Although all the four components appear to be present in all cells but their relative abundance and structural details differ between cell types and species [PMID 17827695]. Golgi vesicles are the site of pectin biosynthesis and its structural complexity indicates that a large number of enzymes must be involved in the process. Glycosyltransferases (GT) and decorating enzymes such as methyltransferases, acetyltransferases and feruloyltransferases are involved in the biosynthetic process. Evidence indicate a role for pectin in plant growth, development, morphogenesis, defense, cell adhesion, wall structure, signaling, cell expansion, wall porosity, binding of ions, growth factors and enzymes, pollen tube growth, seed hydration, leaf abscission, and fruit development [PMID 15377216][PMID 11554482]. Pectin is also used in the food and cosmetic industries. Pectin has been shown to have several positive effects on human health [PMID 17513886]. Xylogalacturonan Xylogalacturonan (XGA) is a substituted homogalacturonan (HG). In XGA, the α-1,4-linked galacturonic acid backbone is substituted at O-3 with a β linked xylose. Occasionally the xylose is further substituted at O-4 with an additional β linked xylose. The HG backbone is partially methylesterified at the C-6 carboxyl, may be O-acetylated at O-2 or O-3. Although XGA has been reported to be abundant in reproductive tissues of many plants recently also been shown to be present in vegetative tissues of Arabidopsis [PMID 17336350].

Reaction steps:
1. a homogalacturonan + UDP-α-D-xylose => a xylogalacturonan + UDP + H+ (EC 2.4.2.41; RXN-9589)
   enzyme: xylogalacturonan beta-1,3-xylosyltransferase, encoded by Zm00020ab000620, Zm00020ab002280, Zm00020ab015980, Zm00020ab038440, Zm00020ab040880, Zm00020ab041680, Zm00020ab042570, Zm00020ab077340, Zm00020ab085540, Zm00020ab143910, Zm00020ab143960, Zm00020ab144010, Zm00020ab144600, Zm00020ab148900, Zm00020ab151560, Zm00020ab160470, Zm00020ab165370, Zm00020ab195870, Zm00020ab209480, Zm00020ab217140, Zm00020ab237770, Zm00020ab250400, Zm00020ab297160, Zm00020ab299010, Zm00020ab299020, Zm00020ab306240, Zm00020ab329060, Zm00020ab339060, Zm00020ab346810, Zm00020ab347540, Zm00020ab369020, Zm00020ab369040, Zm00020ab380490, Zm00020ab400990, Zm00020ab410340, Zm00020ab411720, Zm00020ab417670, Zm00020ab440840

Genes (38): Zm00020ab000620, Zm00020ab002280, Zm00020ab015980, Zm00020ab038440, Zm00020ab040880, Zm00020ab041680, Zm00020ab042570, Zm00020ab077340, Zm00020ab085540, Zm00020ab143910, Zm00020ab143960, Zm00020ab144010, Zm00020ab144600, Zm00020ab148900, Zm00020ab151560, Zm00020ab160470, Zm00020ab165370, Zm00020ab195870, Zm00020ab209480, Zm00020ab217140, Zm00020ab237770, Zm00020ab250400, Zm00020ab297160, Zm00020ab299010, Zm00020ab299020, Zm00020ab306240, Zm00020ab329060, Zm00020ab339060, Zm00020ab346810, Zm00020ab347540, Zm00020ab369020, Zm00020ab369040, Zm00020ab380490, Zm00020ab400990, Zm00020ab410340, Zm00020ab411720, Zm00020ab417670, Zm00020ab440840
